L-cysteine biosynthesis in Kosakonia arachidis

Class: Amino-acid biosynthesis. Proteins placed by automatic annotation (unreviewed entries).

Sub-pathway: L-cysteine from L-serine
Step 1 of 2: serine O-acetyltransferase (EC 2.3.1.30). Genes: SAMN05192562_105145 (A0A1I7DIQ9)
  L-serine + acetyl-CoA = O-acetyl-L-serine + CoA [RHEA:24560]
Step 2 of 2: cysteine synthase (EC 2.5.1.47). Genes: SAMN05192562_106151 (A0A1I7DRS1), SAMN05192562_106156 (A0A1I7DRV9)
  O-acetyl-L-serine + hydrogen sulfide = L-cysteine + acetate [RHEA:14829]
